MapMan bin: Multi-process regulation > circadian clock system > evening element regulation > Evening Complex (EC)
Species: Vanilla planifolia
Database: MapMan bin assignment (PLAZA 5.0)
Identifier: 27.1.6.3
Parent bin: Multi-process regulation > circadian clock system > evening element regulation
Child terms with annotated genes: Multi-process regulation > circadian clock system > evening element regulation > Evening Complex (EC) > component LUX (4); Multi-process regulation > circadian clock system > evening element regulation > Evening Complex (EC) > component ELF3 (1); Multi-process regulation > circadian clock system > evening element regulation > Evening Complex (EC) > component ELF4 (6)

Multi-process regulation > circadian clock system > evening element regulation > Evening Complex (EC) > component LUX (4):
HPP92_021126, HPP92_026787, HPP92_000742, HPP92_019841

Multi-process regulation > circadian clock system > evening element regulation > Evening Complex (EC) > component ELF3 (1):
- HPP92_005218

Multi-process regulation > circadian clock system > evening element regulation > Evening Complex (EC) > component ELF4 (6):
- HPP92_027842
- HPP92_024331
- HPP92_023471
- HPP92_007987
- HPP92_023460
- HPP92_024781
